Organism: Providencia rustigianii DSM 4541. Proteins placed by automatic annotation (unreviewed entries).

Sub-pathway: L-histidine from 5-phospho-alpha-D-ribose 1-diphosphate
Step 1 of 9: ATP phosphoribosyltransferase (EC 2.4.2.17). Genes: hisG (PROVRUST_04557, D1NXC8)
  1-(5-phospho-beta-D-ribosyl)-ATP + diphosphate = 5-phospho-alpha-D-ribose 1-diphosphate + ATP [RHEA:18473]
Step 3 of 9: phosphoribosyl-AMP cyclohydrolase (EC 3.5.4.19); phosphoribosyl-ATP diphosphatase (EC 3.6.1.31). Genes: hisE (PROVRUST_04564, D1NXD5)
  1-(5-phospho-beta-D-ribosyl)-5'-AMP + H2O = 1-(5-phospho-beta-D-ribosyl)-5-[(5-phospho-beta-D-ribosylamino)methylideneamino]imidazole-4-carboxamide [RHEA:20049]
  1-(5-phospho-beta-D-ribosyl)-ATP + H2O = 1-(5-phospho-beta-D-ribosyl)-5'-AMP + diphosphate + H(+) [RHEA:22828]
Step 4 of 9: 1-(5-phosphoribosyl)-5-[(5-phosphoribosylamino)methylideneamino]imidazole-4-carboxamide isomerase (EC 5.3.1.16). Genes: hisA (PROVRUST_04562, D1NXD3)
  1-(5-phospho-beta-D-ribosyl)-5-[(5-phospho-beta-D-ribosylamino)methylideneamino]imidazole-4-carboxamide = 5-[(5-phospho-1-deoxy-D-ribulos-1-ylimino)methylamino]-1-(5-phospho-beta-D-ribosyl)imidazole-4-carboxamide [RHEA:15469]
Step 5 of 9: imidazole glycerol-phosphate synthase (EC 4.3.2.10). Genes: hisF (PROVRUST_04563, D1NXD4)
  5-[(5-phospho-1-deoxy-D-ribulos-1-ylimino)methylamino]-1-(5-phospho-beta-D-ribosyl)imidazole-4-carboxamide + L-glutamine = D-erythro-1-(imidazol-4-yl)glycerol 3-phosphate + 5-amino-1-(5-phospho-beta-D-ribosyl)imidazole-4-carboxamide + L-glutamate + H(+) [RHEA:24793]
Step 5 of 9: imidazole glycerol-phosphate synthase (EC 4.3.2.10); glutaminase (EC 3.5.1.2). Genes: hisH (PROVRUST_04561, D1NXD2)
  5-[(5-phospho-1-deoxy-D-ribulos-1-ylimino)methylamino]-1-(5-phospho-beta-D-ribosyl)imidazole-4-carboxamide + L-glutamine = D-erythro-1-(imidazol-4-yl)glycerol 3-phosphate + 5-amino-1-(5-phospho-beta-D-ribosyl)imidazole-4-carboxamide + L-glutamate + H(+) [RHEA:24793]
  L-glutamine + H2O = L-glutamate + NH4(+) [RHEA:15889]
Step 6 of 9: imidazoleglycerol-phosphate dehydratase (EC 4.2.1.19); histidinol-phosphatase (EC 3.1.3.15). Genes: hisB (PROVRUST_04560, D1NXD1)
  D-erythro-1-(imidazol-4-yl)glycerol 3-phosphate = 3-(imidazol-4-yl)-2-oxopropyl phosphate + H2O [RHEA:11040]
  L-histidinol phosphate + H2O = L-histidinol + phosphate [RHEA:14465]
Step 7 of 9: histidinol-phosphate transaminase (EC 2.6.1.9). Genes: hisC (PROVRUST_04559, D1NXD0)
  L-histidinol phosphate + 2-oxoglutarate = 3-(imidazol-4-yl)-2-oxopropyl phosphate + L-glutamate [RHEA:23744]
Step 9 of 9: histidinol dehydrogenase (EC 1.1.1.23). Genes: hisD (PROVRUST_04558, D1NXC9)
  L-histidinol + 2 NAD(+) + H2O = L-histidine + 2 NADH + 3 H(+) [RHEA:20641]

Pathway: L-histidine biosynthesis (amino-acid biosynthesis) in Providencia rustigianii DSM 4541.
